CTP biosynthesis via de novo pathway in Ahrensia marina

Class: Pyrimidine metabolism. Proteins placed by automatic annotation (unreviewed entries).

Sub-pathway: UDP from UMP (UMPK route)
Step 1 of 1: UMP kinase (EC 2.7.4.22). Genes: pyrH (SU32_09245, A0A0N0E7P1)
  UMP + ATP = UDP + ADP [RHEA:24400]

Sub-pathway: CTP from UDP
Step 2 of 2: CTP synthase (glutamine hydrolyzing) (EC 6.3.4.2). Genes: pyrG (SU32_09130, A0A0M9GMK8)
  UTP + L-glutamine + ATP + H2O = CTP + L-glutamate + ADP + phosphate + 2 H(+) [RHEA:26426]
  L-glutamine + H2O = L-glutamate + NH4(+) [RHEA:15889]
  UTP + NH4(+) + ATP = CTP + ADP + phosphate + 2 H(+) [RHEA:16597]
